Organism: Novilysobacter ciconiae. Proteins placed by automatic annotation (unreviewed entries).

Sub-pathway: malonyl-CoA from acetyl-CoA
Step 1 of 1: biotin carboxylase (EC 6.3.4.14). Genes: accC (INQ41_01860, A0A7S6UGF6)
  N(6)-biotinyl-L-lysyl-[protein] + hydrogencarbonate + ATP = N(6)-carboxybiotinyl-L-lysyl-[protein] + ADP + phosphate + H(+) [RHEA:13501]
Step 1 of 1: acetyl-CoA carboxytransferase (EC 2.1.3.15). Genes: accD (INQ41_08515, A0A7S6UED9), accA (INQ41_09430, A0A7S6UEQ1)
  N(6)-carboxybiotinyl-L-lysyl-[protein] + acetyl-CoA = N(6)-biotinyl-L-lysyl-[protein] + malonyl-CoA [RHEA:54728]

Pathway: malonyl-CoA biosynthesis (lipid metabolism) in Novilysobacter ciconiae.
